Organism: Calotropis gigantea
Source: CgiganteaCyc enzyme list, placed on PMN pathways by enzyme name (computationally predicted pathway/genome database)

Steps:
1. 5 H+ [in] + NADH [in] + a ubiquinone <=> 4 H+ [out] + NAD+ [in] + a ubiquinol (EC 7.1.1.2; location: inner membrane (sensu Gram-negative Bacteria))
   enzyme: NADH:ubiquinone oxidoreductase (H+-transporting), encoded by CAL_G003397, CAL_G015544, CAL_G018847, CAL_G017454, CAL_G013849, CAL_G008985, CAL_G018758, CAL_G003208, CAL_G006620, CAL_G007804, CAL_G009222, CAL_G007493, CAL_G011315, CAL_G004131, CAL_G000566, CAL_G006719, CAL_G004398, CAL_G013392, CAL_G016641, CAL_G008114, CAL_G009397, CAL_G010976, CAL_G004107, CAL_G009723, CAL_G018931, CAL_G005145
   enzyme: NADH:ubiquinone oxidoreductase, encoded by CAL_G016748, CAL_G015752, CAL_G012212, CAL_G004260, CAL_G016037, CAL_G010997, CAL_G016035, CAL_G008981
2. 2 ubiquinol + dioxygen [in] => 2 ubiquinone + 2 H2O [in] (EC 1.10.3.11)
   enzyme: ubiquinol:oxygen oxidoreductase, encoded by CAL_G002966, CAL_G012441, CAL_G005591, CAL_G005592
3. a ubiquinone + succinate [in] => a ubiquinol + fumarate [in] (EC 1.3.5.1; location: inner membrane (sensu Gram-negative Bacteria))
   enzyme: succinate:quinone oxidoreductase, encoded by CAL_G007333, CAL_G012135

Genes (40): CAL_G003397, CAL_G015544, CAL_G018847, CAL_G017454, CAL_G013849, CAL_G008985, CAL_G018758, CAL_G003208, CAL_G016748, CAL_G015752, CAL_G006620, CAL_G007804, CAL_G012212, CAL_G004260, CAL_G009222, CAL_G016037, CAL_G007493, CAL_G011315, CAL_G004131, CAL_G000566, CAL_G006719, CAL_G010997, CAL_G004398, CAL_G013392, CAL_G016035, CAL_G016641, CAL_G008114, CAL_G009397, CAL_G010976, CAL_G004107, CAL_G009723, CAL_G018931, CAL_G008981, CAL_G005145, CAL_G002966, CAL_G012441, CAL_G005591, CAL_G005592, CAL_G007333, CAL_G012135

This is the pathway aerobic respiration III (alternative oxidase pathway)

Identifier: PWY-4302
Synonyms: aerobic respiration -- electron donor III; alternative oxidase pathway
Pathway class: Aerobic Respiration; Electron Transfer Chains
Evidence in the reference record: computational

Summary (from the reference record of this pathway):
The alternative terminal oxidase pathway is found in the mitochondrial respiratory chain of plants (also known as the electron transport chain, or ETC), as well as some fungi and protists [PMID 9349280, 9426242, 12228600, 10981696, 11405094], but is absent from animal mitochondria. Unlike the cytochrome respiratory pathway (see aerobic respiration I (cytochrome c)), the alternative pathway is not coupled to synthesis of ATP and is not inhibited by cyanide. It is however inhibited by substituted hydroxamic acids such as salicylhydroxamic acid (SHAM) and n-propyl-gallate. Alternative oxidase (AOX) activity was first described as oxygen consumption in the presence of cyanide from the study of lily pollen and was later found in high levels in the thermogenic inflorescences of the unusual group of plants belonging to the family Araceae. In this family AOX allows rapid, uncoupled respiration, leading to a characteristic heating of the inflorescence. This process, also known as thermogenesis, uses the heat produced during flowering to volatize a compound that attracts pollinating insects. In other, more typical plant species, AOX activity has been proposed to be involved in response to oxidative stress. There, AOX would be used to minimize the formation of reactive oxygen species by preventing the overreduction of the ETC. The pathway has drawn special interest as a target for anti-parasite therapeutics since it was shown to play a key role in the respiration of the trypanosome, better known as the causative agent of African sleeping sickness [PMID 7581322]. The alternative pathway branches from the cytochrome pathway in the inner mitochondrial membrane at the ubiquinone pool and passes electrons to a single terminal oxidase, the alternative oxidase. This protein reduces molecular oxygen to water in a single four-electron transfer step. The electron transport through the alternative oxidase from ubiquinone to water does not contribute to the transmembrane potential and wastes two of the three coupling sites that are part of the cytochrome pathway. Some energy production is nevertheless achieved through the phosphorylating potential of NADH dehydrogenase (complex I) [PMID 15012279]. Note: The existence of this pathway in poplar has been computationally predicted. A preliminary review by a curator, based on various criteria, indicates that the pathway might be relevant in poplar. Nevertheless, the existence of this pathway in poplar has not been experimentally verified. For more information on the pathway please refer to the corresponding PlantCyc pathway linked to this page.
